# Protein modification > targeting peptide maturation > mitochondrion > preprotein processing peptidase (ICP55)

Organism: Prasinoderma coloniale
Source: MapMan bin assignment (PLAZA 5.0)

Genes assigned to this bin (2):
- PRCOL_00004757
- PRCOL_00000211

Identifier: 18.11.2.3
Parent bin: Protein modification > targeting peptide maturation > mitochondrion
